# Ribosome - Meyerozyma guilliermondii
KEGG pathway pgu03010
Organism: Meyerozyma guilliermondii (Eukaryotes > Fungi > Ascomycetes > Pichiomycetes)
Projected from a reference pathway through KEGG orthologs, so not all of it need apply to this organism.
Class: Genetic Information Processing > Translation

Genes
PGUG_05079: hypothetical protein [K02967]
PGUG_00328: hypothetical protein [K02986]
PGUG_02356: hypothetical protein [K02988]
PGUG_03355: hypothetical protein [K02990]
PGUG_00503: hypothetical protein [K02992]
PGUG_00741: hypothetical protein [K02994]
PGUG_02760: hypothetical protein [K02996]
PGUG_01410: hypothetical protein [K02946]
PGUG_02625: hypothetical protein [K02948]
PGUG_04161: hypothetical protein [K02950]
PGUG_01930: hypothetical protein [K02952]
PGUG_00505: hypothetical protein [K02954]
PGUG_05297: hypothetical protein [K02956]
PGUG_00377: hypothetical protein [K02959]
PGUG_01365: hypothetical protein [K02961]
PGUG_01123: hypothetical protein [K02963]
PGUG_03647: hypothetical protein [K02965]
PGUG_02021: hypothetical protein [K02981]
PGUG_01877: similar to cytosolic ribosomal protein S3 [K02985]
PGUG_04709: 40S ribosomal protein S3aE [K02984]
PGUG_02837: 40S ribosomal protein S4 [K02987]
PGUG_04832: 40S ribosomal protein S4 [K02987]
PGUG_05417: 40S ribosomal protein S5 [K02989]
PGUG_02572: 40S ribosomal protein S6 [K02991]
PGUG_02028: 40S ribosomal protein S7-A [K02993]
PGUG_01007: hypothetical protein [K02995]
PGUG_02251: hypothetical protein [K02951]
PGUG_04367: similar to AEL343Cp [K02958]
PGUG_04448: 40S ribosomal protein S22 [K02957]
PGUG_04408: hypothetical protein [K02962]
PGUG_00383: 40S ribosomal protein S18 [K02964]
PGUG_04207: 40S ribosomal protein S19-B [K02966]
PGUG_01951: hypothetical protein [K02969]
PGUG_05491: 40S ribosomal protein S23 [K02973]
PGUG_02591: hypothetical protein [K02975]
PGUG_03700: hypothetical protein [K02976]
PGUG_03484: 40S ribosomal protein S27-B [K02978]
PGUG_04476: ubiquitin [K02977]
PGUG_00522: 40S ribosomal protein S28 [K02979]
PGUG_00404: 40S ribosomal protein S28-A [K02979]
PGUG_01938: 40S ribosomal protein S29-A [K02980]
PGUG_02370: 40S ribosomal protein S0 [K02998]
PGUG_02167: hypothetical protein [K02863]
PGUG_02611: hypothetical protein [K02886]
PGUG_02563: hypothetical protein [K02906]
PGUG_00384: hypothetical protein [K02926]
PGUG_00278: hypothetical protein [K02931]
PGUG_02564: hypothetical protein [K02933]
PGUG_00444: hypothetical protein [K02935]
PGUG_00827: hypothetical protein [K02864]
PGUG_04864: hypothetical protein [K02867]
PGUG_02832: hypothetical protein [K02871]
PGUG_05351: hypothetical protein [K02876]
PGUG_03901: hypothetical protein [K02888]
PGUG_02834: hypothetical protein [K02892]
PGUG_03824: hypothetical protein [K02895]
PGUG_04287: hypothetical protein [K02899]
PGUG_02463: hypothetical protein [K02902]
PGUG_00679: hypothetical protein [K02907]
PGUG_04225: hypothetical protein [K02911]
PGUG_02186: hypothetical protein [K02914]
PGUG_02539: 60S ribosomal protein L3 [K02925]
PGUG_02545: hypothetical protein [K02930]
PGUG_04067: hypothetical protein [K02932]
PGUG_04793: hypothetical protein [K02937]
PGUG_02212: hypothetical protein [K02936]
PGUG_02333: 60S ribosomal protein L8-B [K02936]
PGUG_02658: similar to ADL290Wp [K02940]
PGUG_01171: 60S ribosomal protein L10 [K02866]
PGUG_05785: 60S ribosomal protein L10a [K02865]
PGUG_03990: 60S ribosomal protein L11-A [K02868]
PGUG_00657: 60S ribosomal protein L12 [K02870]
PGUG_04739: 60S ribosomal protein L13 [K02873]
PGUG_03619: hypothetical protein [K02872]
PGUG_03638: hypothetical protein [K02875]
PGUG_03816: 60S ribosomal protein L15-A [K02877]
PGUG_01465: 60S ribosomal protein L17-B [K02880]
PGUG_04375: hypothetical protein [K02885]
PGUG_03691: hypothetical protein [K02889]
PGUG_04137: hypothetical protein [K02889]
PGUG_05105: 60S ribosomal protein L23 [K02894]
PGUG_02624: hypothetical protein [K02893]
PGUG_02513: hypothetical protein [K02896]
PGUG_02797: hypothetical protein [K02896]
PGUG_01161: hypothetical protein [K02898]
PGUG_01891: 60S ribosomal protein L28 [K02900]
PGUG_02332: similar to ADL125Cp [K02905]
PGUG_02798: 60S ribosomal protein L30 [K02908]
PGUG_00719: hypothetical protein [K02910]
PGUG_00989: 60S ribosomal protein L33-A [K02917]
PGUG_03309: 60S ribosomal protein L37 [K02922]
PGUG_02089: hypothetical protein [K02923]
PGUG_01234: 60S ribosomal protein L40 [K02927]
PGUG_00379: hypothetical protein [K02941]
PGUG_04740: hypothetical protein [K02942]
PGUG_04057: hypothetical protein [K02942]
PGUG_04366: hypothetical protein [K02943]
